Organism: Sulfuricella denitrificans skB26. Proteins placed by automatic annotation (unreviewed entries).

Sub-pathway: isocitrate from oxaloacetate
Step 1 of 2: citrate synthase (unknown stereospecificity) (EC 2.3.3.16); citrate (Si)-synthase (EC 2.3.3.1). Genes: gltA (SCD_n01499, S6B3V6)
  oxaloacetate + acetyl-CoA + H2O = citrate + CoA + H(+) [RHEA:16845]
Step 1 of 2: citrate synthase (unknown stereospecificity) (EC 2.3.3.16); citrate (Si)-synthase (EC 2.3.3.1); 2-methylcitrate synthase (EC 2.3.3.5). Genes: SCD_n01490 (S6AC65)
  oxaloacetate + acetyl-CoA + H2O = citrate + CoA + H(+) [RHEA:16845]
  propanoyl-CoA + oxaloacetate + H2O = (2S,3S)-2-methylcitrate + CoA + H(+) [RHEA:23780]
Step 2 of 2: aconitate hydratase (EC 4.2.1.3); 2-methylisocitrate dehydratase (EC 4.2.1.99). Genes: SCD_n00787 (S6ABE5)
  citrate = D-threo-isocitrate [RHEA:10336]
  (2S,3R)-3-hydroxybutane-1,2,3-tricarboxylate = 2-methyl-cis-aconitate + H2O [RHEA:17941]

Sub-pathway: succinate from succinyl-CoA (ligase route)
Step 1 of 1: succinate--CoA ligase (ADP-forming) (EC 6.2.1.5); succinate--CoA ligase (GDP-forming) (EC 6.2.1.4). Genes: sucC (SCD_n01849, S6AAD3), sucD (SCD_n01848, S6ALT6)
  succinate + ATP + CoA = succinyl-CoA + ADP + phosphate [RHEA:17661]
  GTP + succinate + CoA = succinyl-CoA + GDP + phosphate [RHEA:22120]

Sub-pathway: fumarate from succinate (eukaryal route)
Step 1 of 1: succinate dehydrogenase (EC 1.3.5.1). Genes: sdhA (SCD_n01496, S6AL26)
  a quinone + succinate = fumarate + a quinol [RHEA:40523]

Not placed at a step:
Other members. Genes: SCD_n01495 (S6AC67)

Pathway: tricarboxylic acid cycle (carbohydrate metabolism) in Sulfuricella denitrificans skB26.
